KDO(2)-lipid A biosynthesis in Paraurantiacibacter namhicola

Class: Glycolipid biosynthesis. Proteins placed by automatic annotation (unreviewed entries).

Other members. Genes: acpP_2 (A6F65_01939, A0A1C7DA87)
